Organism: Samsonia erythrinae. Proteins placed by automatic annotation (unreviewed entries).

Member: glucuronate isomerase (EC 5.3.1.12). Genes: uxaC (EDC54_102253, A0A4R3VS84)
  D-glucuronate = D-fructuronate [RHEA:13049]
  aldehydo-D-galacturonate = keto-D-tagaturonate [RHEA:27702]
Member: tagaturonate reductase (EC 1.1.1.58). Genes: uxaB (EDC54_102254, A0A4R3VTX9)
  D-altronate + NAD(+) = keto-D-tagaturonate + NADH + H(+) [RHEA:17813]
Member: mannonate dehydratase (EC 4.2.1.8). Genes: uxuA (EDC54_101198, A0A4R3VS91)
  D-mannonate = 2-dehydro-3-deoxy-D-gluconate + H2O [RHEA:20097]

Pathway: pentose and glucuronate interconversion (carbohydrate metabolism) in Samsonia erythrinae.
